Ubiquinone biosynthesis in Zhongshania aliphaticivorans SM-2

Genome GCF_001586255.1 (Gammaproteobacteria); 8 of 9 orthologous groups present.

- UbiC, Chorismate lyase (COG3161; EC 4.1.3.40): AZF00_RS18215 (WP_040804427.1, 186 aa)
- UbiA, 4-hydroxybenzoate polyprenyltransferase (COG0382; EC 2.5.1.39): AZF00_RS18210 (WP_008252943.1, 293 aa)
- UbiD, 3-polyprenyl-4-hydroxybenzoate decarboxylase catalytic subunit (COG0043; EC 4.1.1.98): AZF00_RS00660 (WP_008253341.1, 487 aa)
- UbiX, 3-polyprenyl-4-hydroxybenzoate decarboxylase partner subunit (COG0163; EC 2.5.1.129): AZF00_RS15080 (WP_008251741.1, 199 aa)
- UbiH, 2-polyprenyl-6-methoxyphenol hydroxylase (COG0654; EC 1.14.13.240): AZF00_RS05060 (WP_197465714.1, 436 aa), AZF00_RS16585 (WP_008252336.1, 409 aa), AZF00_RS16590 (WP_062384285.1, 418 aa)
- AarF, Probable protein kinase of UbiI (COG0661): AZF00_RS00895 (WP_062382449.1, 466 aa), AZF00_RS04240 (WP_008246185.1, 546 aa), AZF00_RS06935 (WP_197465721.1, 455 aa)
- UbiG, 2-polyprenyl-6-hydroxyphenol methylase (COG2227; EC 2.1.1.222): AZF00_RS06510 (WP_008247138.1, 242 aa), AZF00_RS11105 (WP_008249388.1, 231 aa), AZF00_RS17010 (WP_008252473.1, 259 aa), AZF00_RS18270 (WP_008252961.1, 197 aa)
- COQ7, Demethoxyubiquinone hydroxylase (COG2941; EC 1.14.99.60): AZF00_RS04925 (WP_008246416.1, 213 aa)
Not found in this genome: COQ4 (COG5031)
